L-homocysteine biosynthesis in Halosaccharopolyspora lacisalsi

Class: Amino-acid biosynthesis. Proteins placed by automatic annotation (unreviewed entries).

Sub-pathway: L-homocysteine from S-adenosyl-L-homocysteine
Step 1 of 1: adenosylhomocysteinase (EC 3.13.2.1). Genes: ahcY (FHX42_001745, A0A839E099)
  S-adenosyl-L-homocysteine + H2O = L-homocysteine + adenosine [RHEA:21708]
